# Bacterial secretion system - Mesorhizobium ciceri biovar biserrulae
KEGG pathway mci03070
Organism: Mesorhizobium ciceri biovar biserrulae (Prokaryotes > Bacteria > Alphaproteobacteria > Mesorhizobium)
The steps and any description are KEGG's general ones. This genome's genes are matched to them by orthology.
Class: Environmental Information Processing > Membrane transport

Gram-negative bacteria secrete a wide range of proteins whose functions include biogenesis of organelles, such as pilli and flagella, nutrient acquisition, virulence, and efflux of drugs and other toxins. Six distinct secretion systems have been shown to mediate protein export through the inner and outer membranes of Gram-negative bacteria. These pathways are highly conserved throughout the Gram-negative bacterial species. In Gram-positive bacteria, secreted proteins are commonly translocated across the single membrane by the Sec pathway or the two-arginine (Tat) pathway.

Genes:
- Mesci_3479: type I secretion outer membrane protein, TolC family [K12340]
- Mesci_5928: general secretion pathway protein D [K02453]
- Mesci_5922: Type II secretion system F domain [K02455]
- Mesci_5926: general secretion pathway protein G [K02456]
- Mesci_5923: general secretion pathway protein H [K02457]
- Mesci_5924: general secretion protein I [K02458]
- Mesci_5925: general secretion protein J [K02459]
- Mesci_5920: hypothetical protein [K02460]
- Mesci_5917: Fimbrial assembly family protein [K02461]
- Mesci_5918: General secretion pathway protein M [K02462]
- Mesci_5921: type II secretion system protein E [K02454; EC 7.4.2.8]
- Mesci_3506: protein-export membrane protein SecD [K12257]
- Mesci_3608: preprotein translocase, SecE subunit [K03073]
- Mesci_3955: preprotein translocase, SecG subunit [K03075]
- Mesci_3646: preprotein translocase, SecY subunit [K03076]
- Mesci_3505: preprotein translocase, YajC subunit [K03210]
- Mesci_0637: membrane protein insertase, YidC/Oxa1 family domain containing [K03217]
- Mesci_1592: preprotein translocase, SecA subunit [K03070; EC 7.4.2.8]
- Mesci_0980: signal recognition particle-docking protein FtsY [K03110]
- Mesci_0863: protein-export protein SecB [K03071]
- Mesci_0942: signal recognition particle protein [K03106; EC 3.6.5.4]
- Mesci_3495: twin-arginine translocation protein, TatA/E family subunit [K03116]
- Mesci_3496: twin-arginine translocation protein, TatB subunit [K03117]
- Mesci_3497: Sec-independent protein translocase, TatC subunit [K03118]
- Mesci_5600: Lytic transglycosylase catalytic [K03194]
- Mesci_5598: type IV secretory pathway VirB3 family protein [K03198]
- Mesci_5596: type IV secretion system protein VirB5 [K03200]
- Mesci_5594: type IV secretion system lipoprotein VirB7 [K03202]
- Mesci_5592: P-type conjugative transfer protein VirB9 [K03204]
- Mesci_5595: TrbL/VirB6 plasmid conjugal transfer protein [K03201]
- Mesci_5593: Type IV secretory pathway component VirB8 protein [K03203]
- Mesci_5591: conjugation TrbI family protein [K03195]
- Mesci_5597: type IV secretion/conjugal transfer ATPase, VirB4 family [K03199; EC 7.4.2.8]
- Mesci_5590: P-type DNA transfer ATPase VirB11 [K03196; EC 7.4.2.8]
- Mesci_5606: TRAG family protein [K03205; EC 7.4.2.8]
- Mesci_6369: type VI secretion system Vgr family protein [K11904]
- Mesci_6386: type VI secretion system effector, Hcp1 family [K11903]
- Mesci_6381: type VI secretion lipoprotein, VC_A0113 family [K11906]
- Mesci_6366: type VI secretion protein IcmF [K11891]
- Mesci_6378: type VI secretion protein IcmF [K11891]
- Mesci_6367: type IV / VI secretion system protein, DotU family [K11892]
- Mesci_6379: type IV / VI secretion system protein, DotU family [K11892]
- Mesci_6390: type VI secretion ATPase, ClpV1 family [K11907]
- Mesci_6382: type VI secretion system FHA domain protein [K11913]
